Organism: Laribacter hongkongensis HLHK9, genome GCF_000021025.1 (Betaproteobacteria); 12 of 21 orthologous groups of one pathway present.

- TufA, Translation elongation factor EF-Tu, a GTPase (COG0050): LHK_RS01155 (WP_012695729.1, 396 aa)
- Pth, Peptidyl-tRNA hydrolase (COG0193; EC 3.1.1.29): LHK_RS01495 (WP_012695799.1, 189 aa)
- PrfA, Protein chain release factor RF1 (COG0216): LHK_RS14255 (WP_012698547.1, 359 aa)
- Efp, Translation elongation factor P (EF-P)/translation initiation factor 5A (eIF-5A) (COG0231): LHK_RS03375 (WP_012696195.1, 186 aa)
- Tsf, Translation elongation factor EF-Ts (COG0264): LHK_RS09420 (WP_012697543.1, 293 aa)
- InfC, Translation initiation factor IF-3 (COG0290): LHK_RS12560 (WP_172623009.1, 172 aa)
- InfA, Translation initiation factor IF-1 (COG0361): LHK_RS01335 (WP_012695763.1, 72 aa), LHK_RS04420 (WP_012696416.1, 87 aa)
- FusA, Translation elongation factor EF-G, a GTPase (COG0480): LHK_RS01215 (WP_012695740.1, 698 aa)
- InfB, Translation initiation factor IF-2, a GTPase (COG0532): LHK_RS08760 (WP_012697398.1, 959 aa)
- PrfB, Protein chain release factor PrfB (COG1186): LHK_RS11040 (WP_012697892.1, 368 aa)
- SelB, Selenocysteine-specific translation elongation factor SelB (COG3276): LHK_RS03600 (WP_012696243.1, 633 aa)
- PrfC, Peptide chain release factor RF-3 (COG4108): LHK_RS10885 (WP_012697861.1, 532 aa)
Not found in this genome: SUI1 (COG0023), SUI2 (COG1093), GCD2 (COG1184), eRF1 (COG1503), GCD7 (COG1601), TIF6 (COG1976), EFB1 (COG2092), TEF1 (COG5256), GCD11 (COG5257)

Pathway or system: Translation factors.
